# Mitophagy - animal - Pimephales promelas (fathead minnow)
KEGG pathway pprm04137
Organism: Pimephales promelas (fathead minnow) (Eukaryotes > Animals > Fishes > Cypriniformes)
Genes are placed on KEGG's reference pathway by orthology. The organism may not use every step.
Class: Cellular Processes > Transport and catabolism

Interactions and regulation (reference wiring, genes placed by orthology):
  Key: -> activation, -| inhibition, => induced expression, =| repressed expression, --- binding, -+- dissociation, ..> indirect effect, -/- lost interaction, ... state change.
  amfra -> the complex of rps27a/ubb/ubc + mfn1a group (mfn1a, mfn1b, mfn2, rhot1b, rhot1a, rhot2, fkbp16, fkbp8, tomm70, 120489923 [RHOT1]) (ubiquitination)
  smurf2/smurf1 -> the complex of rps27a/ubb/ubc + mfn1a group (ubiquitination)
  traf2a/traf2b/120490283 [TRAF2] -> the complex of rps27a/ubb/ubc + mfn1a group (ubiquitination)
  ambra1b/ambra1a -> pink1; huwe1
  pink1 -> bcl2l1 (phosphorylation)
  bcl2l1 -| pgam5
  pgam5 -| fundc1 (dephosphorylation)
  fundc1 --- gabarapl2 group (gabarapl2, gabarapa, gabarapb, map1lc3b, map1lc3cl, map1lc3c, map1lc3a, zgc:92606)
  huwe1 -> the complex of rps27a/ubb/ubc + mfn1a group (ubiquitination)
  the complex of pink1 + tomm40l/tomm40/si:dkey-71l1.1 + tomm70 + tomm20a/tomm20b + tomm7 -> siah1; arih1l/arih1; becn1
  the complex of pink1 + tomm40l/tomm40/si:dkey-71l1.1 + tomm70 + tomm20a/tomm20b + tomm7 -> prkn (phosphorylation)
  arih1l/arih1 -> the complex of rps27a/ubb/ubc + mfn1a group (ubiquitination)
  siah1 -> the complex of rps27a/ubb/ubc + mfn1a group (ubiquitination)
  prkn -> the complex of rps27a/ubb/ubc + mfn1a group (ubiquitination)
  prkn -| mfn2
  mfn2 --- opa1
  mul1/mul3/mul2 -> the complex of rps27a/ubb/ubc + mfn1a group (ubiquitination)
  tbk1/120471041 [TBK1] -> sqstm1; calcoco2; optn (phosphorylation)
  calcoco2 --- gabarapl2 group
  sqstm1 --- gabarapl2 group
  optn --- gabarapl2 group
  usp8 -> prkn
  usp15 -| mfn1a group
  mfn1a group --- tax1bp1a/tax1bp1b; sqstm1; calcoco2; optn; nbr1a/nbr1b
  tax1bp1a/tax1bp1b --- gabarapl2 group
  nbr1a/nbr1b --- gabarapl2 group
  usp30 -| mfn1a group
  csnk2a2b group (csnk2a2b, csnk2a4, csnk2a1, csnk2a2a, csnk2b, zgc:86598, 120483425 [CSNK2A]) -| fundc1 (phosphorylation)
  src -| fundc1 (phosphorylation)
  ulk1a/ulk1b -> fundc1; bnip3/bnip4/zgc:73226; bnip3la/bnip3lb (phosphorylation)
  bnip3la/bnip3lb --- gabarapl2 group
  bnip3/bnip4/zgc:73226 --- gabarapl2 group
  eif2ak3 -> eif2s1b/eif2s1a (phosphorylation)
  eif2s1b/eif2s1a -> atf4a/atf4b
  atf4a/atf4b => prkn
  hrasb group (hrasb, hrasa, kras, nras, mrasa, mrasb, rras, rras2, 120489627 [KRAS]) -> hif1al/hif1aa/hif1ab (indirect effect)
  hif1al/hif1aa/hif1ab => bnip3/bnip4/zgc:73226; bnip3la/bnip3lb
  mapk8b group (mapk8b, mapk8a, mapk10, mapk9) -> june/jun (phosphorylation)
  e2f1 => bnip3/bnip4/zgc:73226
  rela =| bnip3/bnip4/zgc:73226
  bcl2l13 --- gabarapl2 group
  fkbp16/fkbp8 --- gabarapl2 group
  mul1/mul3/mul2 --- gabarapl2 group
  samm50/samm50l --- gabarapl2 group
  phb2a/phb2b --- gabarapl2 group
  nlrx1 --- gabarapl2 group
  mtx1a group (mtx1a, mtx3, mtx1b, mtx2) --- gabarapl2 group
  foxo3a/foxo3b -> cited2
  cited2 =| bnip3la/bnip3lb
  sp1 => bnip3la/bnip3lb
  tp53/120477867 [TP53] => bnip3la/bnip3lb
  rabgef1l/rabgef1 -> rab5aa group (rab5aa, rab5ab, rab5b, rab5c)
  the complex of mon1ba/mon1bb + ccz1 -> rab7a group (rab7a, rab7b, si:dkey-13a21.4, 120481340 [RAB7A], zgc:100918)
  prkn -> mitfb/mitfa; tfeb; tfe3a/tfe3b (indirect effect)
  fis1 -> tbc1d15/tbc1d17/si:dkey-238d18.4
  tbc1d15/tbc1d17/si:dkey-238d18.4 -> rab7a group

Genes:
  hrasb (120464885): HRas proto-oncogene, GTPase b [K02833]
  hrasa (120473360): HRas proto-oncogene, GTPase a [K02833]
  rps27a (120491343): ubiquitin-small subunit ribosomal protein S27Ae [K02977]
  csnk2a2b (120460368): casein kinase II subunit alpha' isoform X1 [K03097; EC 2.7.11.1]
  csnk2a4 (120473398): casein kinase II subunit alpha [K03097; EC 2.7.11.1]
  zgc:86598 (120483424): STKc_CK2_alpha domain-containing protein [K03097; EC 2.7.11.1]
  120483425: casein kinase II subunit alpha [K03097; EC 2.7.11.1]
  csnk2a1 (120484737): casein kinase II subunit alpha [K03097; EC 2.7.11.1]
  csnk2a2a (120492709): casein kinase 2, alpha prime polypeptide a [K03097; EC 2.7.11.1]
  csnk2b (120485350): casein kinase II subunit beta [K03115]
  traf2a (120469445): TNF receptor-associated factor 2 [K03173; EC 2.3.2.27]
  traf2b (120471951): TNF receptor-associated factor 2 isoform X1 [K03173; EC 2.3.2.27]
  120490283: TNF receptor-associated factor 2 [K03173; EC 2.3.2.27]
  eif2s1b (120492136): eukaryotic translation initiation factor 2 subunit 1b [K03237]
  eif2s1a (120493253): eukaryotic translation initiation factor 2 subunit 1a [K03237]
  atf4a (120467966): cyclic AMP-dependent transcription factor ATF-4 [K04374]
  atf4b (120489995): activating transcription factor 4b [K04374]
  mapk8b (120466717): mitogen-activated protein kinase 8 isoform X1 [K04440; EC 2.7.11.24]
  mapk8a (120479574): mitogen-activated protein kinase 8 isoform X1 [K04440; EC 2.7.11.24]
  mapk10 (120479828): mitogen-activated protein kinase 10 isoform X1 [K04440; EC 2.7.11.24]
  mapk9 (120494671): mitogen-activated protein kinase 9 isoform X1 [K04440; EC 2.7.11.24]
  june (120471668): junE proto-oncogene, AP-1 transcription factor subunit [K04448]
  jun (120493498): transcription factor AP-1 [K04448]
  tp53 (120469826): cellular tumor antigen p53 isoform X1 [K04451]
  120477867: cellular tumor antigen p53-like [K04451]
  siah1 (120493279): E3 ubiquitin-protein ligase Siah1 isoform X1 [K04506; EC 2.3.2.27]
  prkn (120492274): E3 ubiquitin-protein ligase parkin [K04556; EC 2.3.2.31]
  bcl2l1 (120463354): bcl-2-like protein 1 [K04570]
  smurf2 (120462253): E3 ubiquitin-protein ligase SMURF2 [K04678; EC 2.3.2.26]
  smurf1 (120489455): E3 ubiquitin-protein ligase SMURF1 isoform X1 [K04678; EC 2.3.2.26]
  sp1 (120483641): transcription factor Sp1 isoform X1 [K04684]
  rela (120492169): transcription factor p65 [K04735]
  tbk1 (120471020): serine\/threonine-protein kinase TBK1-like [K05410; EC 2.7.11.10]
  120471041: serine\/threonine-protein kinase TBK1-like [K05410; EC 2.7.11.10]
  pink1 (120463602): serine\/threonine-protein kinase PINK1, mitochondrial [K05688; EC 2.7.11.1]
  src (120463324): LOW QUALITY PROTEIN: proto-oncogene tyrosine-protein kinase Src [K05704; EC 2.7.10.2]
  mfn2 (120477734): mitofusin-2 [K06030; EC 3.6.5.-]
  samm50 (120459026): sorting and assembly machinery component 50 homolog A [K07277]
  samm50l (120476608): sorting and assembly machinery component 50 homolog B [K07277]
  kras (120458984): GTPase KRas isoform X1 [K07827]
  120489627: zgc:55558 [K07827]
  nras (120474677): GTPase NRas [K07828]
  rras (120489788): ras-related protein R-Ras [K07830]
  rras2 (120491058): ras-related protein R-Ras2 isoform X1 [K07830]
  mrasa (120486813): ras-related protein M-Ras [K07831]
  mrasb (120486840): ras-related protein M-Ras [K07831]
  rhot1b (120471212): mitochondrial Rho GTPase 1b isoform X1 [K07870; EC 3.6.5.-]
  rhot1a (120489855): mitochondrial Rho GTPase 1-A isoform X1 [K07870; EC 3.6.5.-]
  120489923: mitochondrial Rho GTPase 1-A-like isoform X1 [K07870; EC 3.6.5.-]
  rhot2 (120469096): mitochondrial Rho GTPase 2 [K07871; EC 3.6.5.-]
  rab5aa (120483794): RAB5A, member RAS oncogene family, a [K07887]
  rab5ab (120491156): RAB5A, member RAS oncogene family, b [K07887]
  rab5b (120486535): ras-related protein Rab-5B [K07888]
  rab5c (120489695): ras-related protein Rab-5C [K07889]
  rab7a (120480617): ras-related protein Rab-7a [K07897; EC 3.6.5.2]
  si:dkey-13a21.4 (120480718): ras-related protein Rab-7a [K07897; EC 3.6.5.2]
  rab7b (120481206): ras-related protein rab7-like [K07897; EC 3.6.5.2]
  120481340: ras-related protein rab7-like [K07897; EC 3.6.5.2]
  zgc:100918 (120488221): ras-related protein rab7 [K07897; EC 3.6.5.2]
  hif1al (120478610): hypoxia inducible factor 1 subunit alpha, like [K08268]
  hif1aa (120479616): hypoxia inducible factor 1 subunit alpha a isoform X1 [K08268]
  hif1ab (120493544): hypoxia inducible factor 1 subunit alpha b [K08268]
  becn1 (120488782): beclin-1 [K08334]
  gabarapl2 (120468070): gamma-aminobutyric acid receptor-associated protein-like 2 [K08341]
  gabarapa (120469296): GABA(A) receptor-associated protein a [K08341]
  gabarapb (120477815): GABA(A) receptor-associated protein b [K08341]
  zgc:92606 (120484725): gamma-aminobutyric acid receptor-associated protein-like 1 [K08341]
  ubb (120461756): ubiquitin B/C [K08770]
  ubc (120482788): ubiquitin B/C [K08770]
  eif2ak3 (120479726): eukaryotic translation initiation factor 2-alpha kinase 3 [K08860; EC 2.7.11.1]
  tfe3a (120475102): transcription factor E3a [K09105]
  tfe3b (120480701): transcription factor E3b isoform X1 [K09105]
  foxo3a (120480212): forkhead box protein O3a [K09408]
  foxo3b (120493778): forkhead box protein O3B [K09408]
  mitfb (120473948): melanocyte inducing transcription factor b [K09455]
  mitfa (120491287): melanocyte inducing transcription factor a isoform X1 [K09455]
  fkbp16 (120487819): FKBP prolyl isomerase 16 [K09574; EC 5.2.1.8]
  fkbp8 (120495371): peptidyl-prolyl cis-trans isomerase FKBP8 [K09574; EC 5.2.1.8]
  map1lc3b (120460194): microtubule-associated proteins 1A\/1B light chain 3B [K10435]
  map1lc3cl (120460823): microtubule-associated proteins 1A\/1B light chain 3C [K10435]
  map1lc3c (120474063): microtubule-associated proteins 1A\/1B light chain 3C isoform X1 [K10435]
  map1lc3a (120480736): microtubule-associated proteins 1A\/1B light chain 3A [K10435]
  huwe1 (120463427): E3 ubiquitin-protein ligase HUWE1 [K10592; EC 2.3.2.26]
  amfra (120468035): E3 ubiquitin-protein ligase AMFR [K10636; EC 2.3.2.36]
  si:dkey-71l1.1 (120471972): mitochondrial import receptor subunit TOM40B [K11518]
  tomm40l (120483682): mitochondrial import receptor subunit TOM40B [K11518]
  tomm40 (120484544): mitochondrial import receptor subunit TOM40 homolog [K11518]
  usp8 (120484863): ubiquitin carboxyl-terminal hydrolase 8 [K11839; EC 3.4.19.12]
  usp30 (120469668): ubiquitin carboxyl-terminal hydrolase 30 [K11851; EC 3.4.19.12]
  arih1l (120469899): ariadne-1 [K11968; EC 2.3.2.31]
  arih1 (120494137): ariadne-1 [K11968; EC 2.3.2.31]
  nlrx1 (120478577): NLR family member X1 [K12653]
  vcp (120461737): transitional endoplasmic reticulum ATPase [K13525]
  120471194: transitional endoplasmic reticulum ATPase-like [K13525]
  120477415: zgc:136908 [K13525]
  sqstm1 (120464333): sequestosome-1 [K14381]
  bnip3 (120474754): BCL2\/adenovirus E1B 19 kDa protein-interacting protein 3 [K15464]
  bnip4 (120478564): BCL2 interacting protein 4 isoform X1 [K15464]
  zgc:73226 (120488991): BCL2\/adenovirus E1B 19 kDa protein-interacting protein 3 [K15464]
  bnip3la (120481326): BCL2 interacting protein 3 like a isoform X1 [K15465]
  bnip3lb (120482426): BCL2 interacting protein 3 like b [K15465]
  bcl2l13 (120487858): Bcl-2-like protein 13 [K15485]
  tfeb (120480389): transcription factor EB isoform X1 [K15590]
  pgam5 (120469498): serine/threonine-protein phosphatase PGAM5 [K15637; EC 3.1.3.16]
  mul1 (120463361): E3 ubiquitin-protein ligase MUL1 [K15688; EC 2.3.2.27]
  mul3 (120468754): E3 ubiquitin-protein ligase MUL1 [K15688; EC 2.3.2.27]
  mul2 (120495456): E3 ubiquitin-protein ligase MUL1 [K15688; EC 2.3.2.27]
  opa1 (120460093): optic atrophy protein 1 [K17079; EC 3.6.5.5]
  phb2a (120461422): prohibitin 2 [K17081]
  phb2b (120493182): prohibitin 2 [K17081]
  e2f1 (120481010): transcription factor E2F1 [K17454]
  tomm70 (120493119): mitochondrial import receptor subunit TOM70 [K17768]
  tomm20a (120460583): translocase of outer mitochondrial membrane 20 [K17770]
  tomm20b (120474062): mitochondrial import receptor subunit TOM20 homolog B [K17770]
  tomm7 (120483456): mitochondrial import receptor subunit TOM7 homolog [K17771]
  mtx1a (120462216): metaxin [K17776]
  mtx3 (120472183): metaxin [K17776]
  mtx1b (120485024): metaxin [K17776]
  mtx2 (120491622): metaxin [K17776]
  atg9b (120488007): autophagy-related protein 9B [K17907]
  atg9a (120491461): autophagy-related protein 9A isoform X1 [K17907]
  fis1 (120469661): mitochondrial fission 1 protein [K17969]
  fis1 (120470351): mitochondrial fission 1 protein [K17969]
  ambra1b (120475358): activating molecule in BECN1-regulated autophagy protein 1b [K17985]
  ambra1a (120490984): activating molecule in BECN1-regulated autophagy protein 1a [K17985]
  fundc1 (120482163): FUN14 domain-containing protein 1 [K17986]
  nbr1a (120474535): NBR1 autophagy cargo receptor a [K17987]
  nbr1b (120490252): next to BRCA1 gene 1 protein isoform X1 [K17987]
  tbc1d17 (120489304): TBC1 domain family member 17 [K19945]
  optn (120476602): optineurin [K19946]
  rabgef1l (120464557): RAB guanine nucleotide exchange factor (GEF) 1, like [K20131]
  rabgef1 (120482369): rab5 GDP\/GTP exchange factor isoform X1 [K20131]
  si:dkey-238d18.4 (120478980): TBC1 domain family member 15 [K20168]
  tbc1d15 (120493908): TBC1 domain family member 15 [K20168]
  mon1ba (120474879): vacuolar fusion protein MON1 homolog B [K20195]
  mon1bb (120480622): vacuolar fusion protein MON1 homolog B isoform X1 [K20195]
  usp15 (120481475): ubiquitin carboxyl-terminal hydrolase 15-like isoform X1 [K21343; EC 3.4.19.12]
  tax1bp1a (120483705): tax1-binding protein 1 homolog A isoform X1 [K21347]
  tax1bp1b (120495108): tax1-binding protein 1 homolog B isoform X1 [K21347]
  calcoco2 (120463929): calcium-binding and coiled-coil domain-containing protein 2 [K21348]
  mfn1a (120461359): mitofusin 1 [K21356; EC 3.6.5.-]
  mfn1b (120480488): mitofusin 1 [K21356; EC 3.6.5.-]
  ulk1a (120485819): serine/threonine-protein kinase ULK1a isoform X1 [K21357; EC 2.7.11.1]
  ulk1b (120490747): serine/threonine-protein kinase ULK1 isoform X1 [K21357; EC 2.7.11.1]
  cited2 (120494250): Cbp/p300-interacting transactivator 2 [K21361]
  ccz1 (120490831): vacuolar fusion protein CCZ1 homolog [K27045]
